Fatty Acid Degradation in Caldimonas manganoxidans ATCC BAA 369
Subsystem of EMBL GEMs Caldimonas manganoxidans ATCC BAA 369, a genome-scale metabolic model of Caldimonas manganoxidans ATCC BAA 369. It holds 3 reactions and 3 genes.
The model file names no subsystems; reactions are grouped by the subsystem or pathway that their identifiers have in BiGG, VMH, KEGG or MetaCyc, so a group may be only a fragment of its pathway.

- Crotonoyl-CoA + H+ + Nicotinamide adenine dinucleotide - reduced => Butanoyl-CoA + Nicotinamide adenine dinucleotide in the cytosol. Acyl-CoA dehydrogenase (butanoyl-CoA) (EC 1.3.99.2), encoded by WP_019559356.1.
- H+ + Trans-Hex-2-enoyl-CoA + Nicotinamide adenine dinucleotide - reduced => Hexanoyl-CoA (n-C6:0CoA) + Nicotinamide adenine dinucleotide in the cytosol. Acyl-CoA dehydrogenase (hexanoyl-CoA) (EC 1.3.1.44), encoded by WP_019559356.1 or WP_019560000.1.
- ATP + Coenzyme A + Tetradecanoate (n-C14:0) => AMP + Diphosphate + Tetradecanoyl-CoA (n-C14:0CoA) in the cytosol. Fatty acid  CoA ligase  tetradecanoate, encoded by WP_019560027.1.

Genes: WP_019559356.1, WP_019560000.1, WP_019560027.1